Polypeptide chain elongation in Paenibacillus endophyticus

Class: Protein biosynthesis. Proteins placed by automatic annotation (unreviewed entries).

Other members. Genes: efp (FHS16_004611, A0A7W5CCC2)
